# External stimuli response > symbiont > solute transport > phosphate transporter (PT4)

Organism: Punica granatum
Source: MapMan bin assignment (PLAZA 5.0)

Genes assigned to this bin (1):
- PGR142G1955

Identifier: 26.10.4.2
Parent bin: External stimuli response > symbiont > solute transport
